Siroheme biosynthesis in Dactylellina haptotyla CBS 200.50

Class: Porphyrin-containing compound metabolism. Proteins placed by automatic annotation (unreviewed entries).

Sub-pathway: sirohydrochlorin from precorrin-2
Step 1 of 1: precorrin-2 dehydrogenase (EC 1.3.1.76). Genes: H072_9915 (S8A0U7)
  precorrin-2 + NAD(+) = sirohydrochlorin + NADH + 2 H(+) [RHEA:15613]
